Chlorella Ohadii GEM (fayazsoleymani/c_ohadii_GEM): palmitoleate biosynthesis I (from (5Z)-dodec-5-enoate)
Organism: Chlorella ohadii
3 reactions and 2 genes.

reaction | equation | compartment | EC | gene rule | PMID
3-hydroxy cis Delta9-hexadecenoyl-[acp] dehydratase | 3-hydroxy-cis-D9-hexaecenoyl-ACPs => Trans-D3-cis-D9-hexadecenoyl-ACPs + H2O | chloroplast | 4.2.1.59 | KAI7835759.1 | -
3-hydroxy cis Delta7-tetradecenoyl-[acp] dehydratase | 3-hydroxy-cis-D7-tetraecenoyl-ACPs => Trans-D2-cis-D7-tetradecenoyl-ACPs + H2O | chloroplast | 4.2.1.59 | KAI7835759.1 | -
palmitoleoyl-[acp] thioesterase | Palmitoleoyl-ACPs + H2O => Acyl-carrier protein + palmitoleate + H+ | cytoplasm | 3.1.2.14 | KAI7839418.1 | -

Genes: KAI7835759.1, KAI7839418.1